A KEGG organism pathway
Organism: Pontimonas salivibrio (Prokaryotes > Bacteria > Actinomycetota > Pontimonas)
Projected from a reference pathway through KEGG orthologs, so not all of it need apply to this organism.
Only part of this genome's gene assignments is listed here.

Reaction sequence 1
1. D-Fructose 6-phosphate <=> D-Mannose 6-phosphate. D-Mannose 6-phosphate <=> D-Fructose 6-phosphate (R00772, EC 5.3.1.8). Catalysed by mannose-6-phosphate isomerase: C3B54_111623.
2. D-Mannose 6-phosphate <=> D-Mannose 1-phosphate (R01818, EC 5.4.2.8). Catalysed by phosphomannomutase: C3B54_111616, C3B54_111662.
3. D-Mannose 1-phosphate => GDP-mannose. GTP + D-Mannose 1-phosphate <=> Diphosphate + GDP-mannose (R00885, EC 2.7.7.13). Catalysed by mannose-1-phosphate guanylyltransferase: C3B54_111671.

Reaction sequence 2
1. GDP-mannose => GDP-4-dehydro-6-deoxy-D-mannose. GDP-mannose <=> GDP-4-dehydro-6-deoxy-D-mannose + H2O (R00888, EC 4.2.1.47). Catalysed by GDPmannose 4,6-dehydratase: C3B54_111646.
2. GDP-4-dehydro-6-deoxy-D-mannose => GDP-L-fucose. GDP-L-fucose + NADP+ <=> GDP-4-dehydro-6-deoxy-D-mannose + NADPH + H+ (R05692, EC 1.1.1.271). Catalysed by GDP-L-fucose synthase: C3B54_111648.

Further reactions
D-Fructose => D-Fructose 6-phosphate. ATP + D-Fructose <=> ADP + D-Fructose 6-phosphate (R00760, EC 2.7.1.4). Catalysed by fructokinase: C3B54_111010.
D-Fructose 6-phosphate => D-Fructose 1,6-bisphosphate. ATP + D-Fructose 6-phosphate <=> ADP + D-Fructose 1,6-bisphosphate (R00756, EC 2.7.1.11). Catalysed by ATP-dependent phosphofructokinase / diphosphate-dependent phosphofructokinase: C3B54_11213.
D-Fructose 1,6-bisphosphate => D-Fructose 6-phosphate. D-Fructose 1,6-bisphosphate + H2O <=> D-Fructose 6-phosphate + Orthophosphate (R00762, EC 3.1.3.11). Catalysed by fructose-1,6-bisphosphatase II: C3B54_11537.
D-Fructose 6-phosphate <=> D-Fructose 1,6-bisphosphate. Diphosphate + D-Fructose 6-phosphate <=> Orthophosphate + D-Fructose 1,6-bisphosphate (R00764, EC 2.7.1.90). Catalysed by ATP-dependent phosphofructokinase / diphosphate-dependent phosphofructokinase: C3B54_11213.
D-Glyceraldehyde 3-phosphate <=> Glycerone phosphate (R01015, EC 5.3.1.1). Catalysed by triosephosphate isomerase (TIM): C3B54_111057.
D-Fructose 1-phosphate => D-Fructose 1,6-bisphosphate. ATP + D-Fructose 1-phosphate <=> ADP + D-Fructose 1,6-bisphosphate (R13203, EC 2.7.1.56). Catalysed by 1-phosphofructokinase: C3B54_111147.
D-Allose 6-phosphate <=> D-Allulose 6-phosphate (R09030, EC 5.3.1.6). Catalysed by ribose 5-phosphate isomerase B: C3B54_11737.

This pathway is Fructose and mannose metabolism - Pontimonas salivibrio.
KEGG pathway psai00051
Class: Metabolism > Carbohydrate metabolism

Modules complete in this genome
GDP-L-Fuc biosynthesis, GDP-Man => GDP-L-Fuc (M01016)
GDP-Man biosynthesis, Fru-6P => GDP-Man (M01000)
